L-alanine degradation via transaminase pathway in Emergomyces africanus

Class: Amino-acid degradation. Proteins placed by automatic annotation (unreviewed entries).

Other members. Genes: ACJ72_08447 (A0A1B7NKV1)
